A KEGG organism pathway
Organism: Halobacterium litoreum (Prokaryotes > Archaea > Methanobacteriota > Halobacterium)
Projected from a reference pathway through KEGG orthologs, so not all of it need apply to this organism.

## Reaction sequence 1 (genes listed for only part of it)
1. Acetyl-CoA <=> Acetoacetyl-CoA. 2 Acetyl-CoA <=> CoA + Acetoacetyl-CoA (R00238, EC 2.3.1.9). Catalysed by acetyl-CoA C-acetyltransferase: LT972_04880, LT972_07730, LT972_08930, LT972_09240.
2. Acetoacetyl-CoA + Acetyl-CoA => (S)-3-Hydroxy-3-methylglutaryl-CoA. (S)-3-Hydroxy-3-methylglutaryl-CoA + CoA <=> Acetyl-CoA + H2O + Acetoacetyl-CoA (R01978, EC 2.3.3.10). Catalysed by hydroxymethylglutaryl-CoA synthase: LT972_03475, LT972_08935.
3. (S)-3-Hydroxy-3-methylglutaryl-CoA => (R)-Mevalonate. (R)-Mevalonate + CoA + 2 NADP+ <=> (S)-3-Hydroxy-3-methylglutaryl-CoA + 2 NADPH + 2 H+ (R02082, EC 1.1.1.34). Catalysed by hydroxymethylglutaryl-CoA reductase (NADPH): hmgA (LT972_02025).
4. (R)-Mevalonate => (R)-5-Phosphomevalonate. ATP + (R)-Mevalonate <=> ADP + (R)-5-Phosphomevalonate (R02245, EC 2.7.1.36). Catalysed by mevalonate kinase: mvk (LT972_04635).
5. (R)-5-Phosphomevalonate => trans-Anhydromevalonate 5-phosphate. Reaction R12894. No gene is listed for this step.
6. trans-Anhydromevalonate 5-phosphate => Isopentenyl phosphate. Reaction R12895. No gene is listed for this step.
- Alternative to steps 5-6: (R)-5-Phosphomevalonate => Isopentenyl phosphate. (R)-5-Phosphomevalonate + ATP <=> Isopentenyl phosphate + ADP + Orthophosphate + CO2 (R10561, EC 4.1.1.99). Catalysed by phosphomevalonate decarboxylase: mvaD (LT972_09845).
7. From the product of step 3: (R)-Mevalonate => (R)-Mevalonate 3-phosphate. Reaction R10779. No gene is listed for this step.
8. (R)-Mevalonate 3-phosphate => (R)-Mevalonate 3,5-bisphosphate. Reaction R10780. No gene is listed for this step.
9. (R)-Mevalonate 3,5-bisphosphate => Isopentenyl phosphate. Reaction R10781. No gene is listed for this step.
10. Isopentenyl phosphate => Isopentenyl diphosphate. ATP + Isopentenyl phosphate <=> ADP + Isopentenyl diphosphate (R10093, EC 2.7.4.26). Catalysed by isopentenyl phosphate kinase: LT972_04630.
11. Isopentenyl diphosphate <=> Dimethylallyl diphosphate (R01123, EC 5.3.3.2). Catalysed by isopentenyl-diphosphate Delta-isomerase: LT972_02355.

## Reaction sequence 2
1. Dimethylallyl diphosphate + Isopentenyl diphosphate => Geranyl diphosphate. Dimethylallyl diphosphate + Isopentenyl diphosphate <=> Diphosphate + Geranyl diphosphate (R01658, EC 2.5.1.1). Catalysed by geranylgeranyl diphosphate synthase, type I: LT972_00680, LT972_04615.
2. Geranyl diphosphate + Isopentenyl diphosphate => trans,trans-Farnesyl diphosphate. Geranyl diphosphate + Isopentenyl diphosphate <=> Diphosphate + trans,trans-Farnesyl diphosphate (R02003, EC 2.5.1.10). Catalysed by geranylgeranyl diphosphate synthase, type I: LT972_00680, LT972_04615.
3. trans,trans-Farnesyl diphosphate + Isopentenyl diphosphate => Geranylgeranyl diphosphate. trans,trans-Farnesyl diphosphate + Isopentenyl diphosphate <=> Diphosphate + Geranylgeranyl diphosphate (R02061, EC 2.5.1.29). Catalysed by geranylgeranyl diphosphate synthase, type I: LT972_00680, LT972_04615.

## Further reactions
- trans,trans-Farnesyl diphosphate => di-trans,poly-cis-Undecaprenyl diphosphate. trans,trans-Farnesyl diphosphate + 8 Isopentenyl diphosphate <=> di-trans,poly-cis-Undecaprenyl diphosphate + 8 Diphosphate (R06447, EC 2.5.1.31). Catalysed by undecaprenyl diphosphate synthase: LT972_02600.
- Geranylgeranyl diphosphate => tritrans,heptacis-Undecaprenyl diphosphate. Geranylgeranyl diphosphate + 7 Isopentenyl diphosphate <=> 7 Diphosphate + tritrans,heptacis-Undecaprenyl diphosphate (R09730, EC 2.5.1.89). Catalysed by tritrans,polycis-undecaprenyl-diphosphate synthase [geranylgeranyl-diphosphate specific]: uppS (LT972_02610).

Name of this pathway: Terpenoid backbone biosynthesis - Halobacterium litoreum
KEGG pathway hlu00900
Class: Metabolism > Metabolism of terpenoids and polyketides

Terpenoids, also known as isoprenoids, are a large class of natural products consisting of isoprene (C5) units. There are two biosynthetic pathways, the mevalonate pathway and the non-mevalonate pathway or the MEP/DOXP pathway, for the terpenoid building blocks: isopentenyl diphosphate (IPP) and dimethylallyl diphosphate (DMAPP). The action of prenyltransferases then generates higher-order building blocks: geranyl diphosphate (GPP), farsenyl diphosphate (FPP), and geranylgeranyl diphosphate (GGPP), which are the precursors of monoterpenoids (C10), sesquiterpenoids (C15), and diterpenoids (C20), respectively. Condensation of these building blocks gives rise to the precursors of sterols (C30) and carotenoids (C40). The MEP/DOXP pathway is absent in higher animals and fungi, but in green plants the MEP/DOXP and mevalonate pathways co-exist in separate cellular compartments. The MEP/DOXP pathway, operating in the plastids, is responsible for the formation of essential oil monoterpenes and linalyl acetate, some sesquiterpenes, diterpenes, and carotenoids and phytol. The mevalonate pathway, operating in the cytosol, gives rise to triterpenes, sterols, and most sesquiterpenes.

## Modules complete in this genome
- C10-C20 isoprenoid biosynthesis, bacteria (M00364)
- C10-C20 isoprenoid biosynthesis, archaea (M00365)
- C5 isoprenoid biosynthesis, mevalonate pathway, archaea (M00849)
